One subsystem of sjapgem S.japonica carotenoid curated, a genome-scale metabolic model of Saccharina japonica: 6 reactions and 21 genes.

1. 3-hydroxyisobutyryl-CoA hydrolase
   (S)-3-hydroxy-isobutanoyl-CoA + H2O -> H+ + CoA + (S)-3-hydroxy-isobutanoate  (cytosol)
   Genes: (SJ14130) or (SJ21390) or (SJ14591) or (SJ11169) or (SJ00040) or (SJ22164) or (SJ22166) or (SJ16590) or (SJ04418) or (SJ07211) or (SJ03913)

2. 3-hydroxyisobutyrate dehydrogenase
   (S)-3-hydroxy-isobutanoate + NAD+ -> H+ + (S)-methylmalonate-semialdehyde + NADH  (cytosol)
   Genes: (SJ07211) or (SJ14331) or (SJ21390) or (SJ03584) or (SJ16180)

3. methylmalonate-semialdehyde dehydrogenase
   NAD+ + CoA + H2O + (S)-methylmalonate-semialdehyde -> H+ + NADH + propanoyl-CoA + hydrogencarbonate  (cytosol)
   Genes: (SJ00780) or (SJ17249)

4. valine transaminase
   L-valine + 2-oxoglutarate <-> L-glutamate + 3-methyl-2-oxobutanoate  (cytosol)
   Genes: (SJ17677) or (SJ04586) or (SJ06412)

5. 3-Methyl-2-oxobutanoate:NAD+ oxidoreductase
   3-methyl-2-oxobutanoate + CoA + NAD+ -> isobutanoyl-CoA + CO2 + NADH  (cytosol)
   Genes: SJ11017

6. Methylacrylyl-CoA hydratase
   (S)-3-hydroxy-isobutanoyl-CoA <-> methylacrylyl-CoA + H2O  (cytosol)
   Genes: (SJ10275) or (SJ07211) or (SJ03913) or (SJ21390) or (SJ14591) or (SJ03584)

Genes: SJ11017, SJ07211, SJ14331, SJ21390, SJ03584, SJ16180, SJ14130, SJ14591, SJ11169, SJ00040, SJ22164, SJ22166, SJ16590, SJ04418, SJ03913, SJ17677, SJ04586, SJ06412, SJ10275, SJ00780, SJ17249

Subsystem: L-valine degradation I